IMP biosynthesis via de novo pathway in Ewingella americana ATCC 33852

Class: Purine metabolism. Proteins placed by automatic annotation (unreviewed entries).

Sub-pathway: IMP from 5-formamido-1-(5-phospho-D-ribosyl)imidazole-4-carboxamide
Step 1 of 1: IMP cyclohydrolase (EC 3.5.4.10); phosphoribosylaminoimidazolecarboxamide formyltransferase (EC 2.1.2.3). Genes: purH (GEAM_3942, A0A085G333)
  IMP + H2O = 5-formamido-1-(5-phospho-D-ribosyl)imidazole-4-carboxamide [RHEA:18445]
  (6R)-10-formyltetrahydrofolate + 5-amino-1-(5-phospho-beta-D-ribosyl)imidazole-4-carboxamide = 5-formamido-1-(5-phospho-D-ribosyl)imidazole-4-carboxamide + (6S)-5,6,7,8-tetrahydrofolate [RHEA:22192]

Sub-pathway: N(1)-(5-phospho-D-ribosyl)glycinamide from 5-phospho-alpha-D-ribose 1-diphosphate
Step 1 of 2: amidophosphoribosyltransferase (EC 2.4.2.14). Genes: purF (GEAM_2431, A0A085G8Z2)
  5-phospho-beta-D-ribosylamine + L-glutamate + diphosphate = 5-phospho-alpha-D-ribose 1-diphosphate + L-glutamine + H2O [RHEA:14905]
Step 2 of 2: phosphoribosylamine--glycine ligase (EC 6.3.4.13). Genes: purD (GEAM_3941, A0A085G332)
  5-phospho-beta-D-ribosylamine + glycine + ATP = N(1)-(5-phospho-beta-D-ribosyl)glycinamide + ADP + phosphate + H(+) [RHEA:17453]

Sub-pathway: N(2)-formyl-N(1)-(5-phospho-D-ribosyl)glycinamide from N(1)-(5-phospho-D-ribosyl)glycinamide (10-formyl THF route)
Step 1 of 1: phosphoribosylglycinamide formyltransferase 1 (EC 2.1.2.2). Genes: purN (GEAM_2577, A0A085G8A2)
  N(1)-(5-phospho-beta-D-ribosyl)glycinamide + (6R)-10-formyltetrahydrofolate = N(2)-formyl-N(1)-(5-phospho-beta-D-ribosyl)glycinamide + (6S)-5,6,7,8-tetrahydrofolate + H(+) [RHEA:15053]

Sub-pathway: N(2)-formyl-N(1)-(5-phospho-D-ribosyl)glycinamide from N(1)-(5-phospho-D-ribosyl)glycinamide (formate route)
Step 1 of 1: phosphoribosylglycinamide formyltransferase 2 (EC 6.3.1.21). Genes: purT (GEAM_2142, A0A085GAS5)
  N(1)-(5-phospho-beta-D-ribosyl)glycinamide + formate + ATP = N(2)-formyl-N(1)-(5-phospho-beta-D-ribosyl)glycinamide + ADP + phosphate + H(+) [RHEA:24829]

Sub-pathway: 5-amino-1-(5-phospho-D-ribosyl)imidazole from N(2)-formyl-N(1)-(5-phospho-D-ribosyl)glycinamide
Step 1 of 2: phosphoribosylformylglycinamidine synthase (EC 6.3.5.3). Genes: purL (GEAM_2805, A0A085G7F8)
  N(2)-formyl-N(1)-(5-phospho-beta-D-ribosyl)glycinamide + L-glutamine + ATP + H2O = 2-formamido-N(1)-(5-O-phospho-beta-D-ribosyl)acetamidine + L-glutamate + ADP + phosphate + H(+) [RHEA:17129]
Step 2 of 2: phosphoribosylformylglycinamidine cyclo-ligase (EC 6.3.3.1). Genes: purM (GEAM_2576, A0A085G8A1)
  2-formamido-N(1)-(5-O-phospho-beta-D-ribosyl)acetamidine + ATP = 5-amino-1-(5-phospho-beta-D-ribosyl)imidazole + ADP + phosphate + H(+) [RHEA:23032]

Sub-pathway: 5-amino-1-(5-phospho-D-ribosyl)imidazole-4-carboxylate from 5-amino-1-(5-phospho-D-ribosyl)imidazole (N5-CAIR route)
Step 1 of 2: 5-(carboxyamino)imidazole ribonucleotide synthase (EC 6.3.4.18). Genes: purK (GEAM_2666, A0A085G837)
  5-amino-1-(5-phospho-beta-D-ribosyl)imidazole + hydrogencarbonate + ATP = 5-carboxyamino-1-(5-phospho-D-ribosyl)imidazole + ADP + phosphate + 2 H(+) [RHEA:19317]
Step 2 of 2: 5-(carboxyamino)imidazole ribonucleotide mutase (EC 5.4.99.18). Genes: purE (GEAM_2665, A0A085G836)
  5-carboxyamino-1-(5-phospho-D-ribosyl)imidazole + H(+) = 5-amino-1-(5-phospho-D-ribosyl)imidazole-4-carboxylate [RHEA:13193]

Sub-pathway: 5-amino-1-(5-phospho-D-ribosyl)imidazole-4-carboxamide from 5-amino-1-(5-phospho-D-ribosyl)imidazole-4-carboxylate
Step 1 of 2: phosphoribosylaminoimidazolesuccinocarboxamide synthase (EC 6.3.2.6). Genes: purC (GEAM_2565, A0A085G890)
  5-amino-1-(5-phospho-D-ribosyl)imidazole-4-carboxylate + L-aspartate + ATP = (2S)-2-[5-amino-1-(5-phospho-beta-D-ribosyl)imidazole-4-carboxamido]succinate + ADP + phosphate + 2 H(+) [RHEA:22628]
Step 2 of 2: adenylosuccinate lyase (EC 4.3.2.2). Genes: purB (GEAM_2178, A0A085GAW1)
  (2S)-2-[5-amino-1-(5-phospho-beta-D-ribosyl)imidazole-4-carboxamido]succinate = 5-amino-1-(5-phospho-beta-D-ribosyl)imidazole-4-carboxamide + fumarate [RHEA:23920]
  N(6)-(1,2-dicarboxyethyl)-AMP = fumarate + AMP [RHEA:16853]

Sub-pathway: formate from 10-formyl-5,6,7,8-tetrahydrofolate
Step 1 of 1: formyltetrahydrofolate deformylase (EC 3.5.1.10). Genes: purU (GEAM_1989, A0A085GAC5)
  (6R)-10-formyltetrahydrofolate + H2O = (6S)-5,6,7,8-tetrahydrofolate + formate + H(+) [RHEA:19833]
